# DNA replication - Gloeomargarita lithophora
KEGG pathway glt03030
Organism: Gloeomargarita lithophora (Prokaryotes > Bacteria > Cyanobacteriota > Gloeomargarita)
The steps and any description are KEGG's general ones. This genome's genes are matched to them by orthology.
Class: Genetic Information Processing > Replication and repair

[Genes]
  dnaE (GlitD10_1647): DNA polymerase III subunit alpha [K02337; EC 2.7.7.7]
  dnaX (GlitD10_1543): DNA polymerase III s gamma and tau [K02343; EC 2.7.7.7]
  holB (GlitD10_1262): DNA polymerase III subunit delta' [K02341; EC 2.7.7.7]
  holA (GlitD10_0254): DNA polymerase III subunit delta [K02340; EC 2.7.7.7]
  dnaN (GlitD10_1662): DNA polymerase IF1 subunit beta [K02338; EC 2.7.7.7]
  dnaB (GlitD10_2846): replicative DNA helicase [K02314; EC 5.6.2.3]
  dnaG (GlitD10_0103): DNA primase [K02316; EC 2.7.7.101]
  GlitD10_2411: single-strand-binding protein [K03111]
  ssb (GlitD10_2951): single-stranded DNA-binding protein [K03111]
  rnhA (GlitD10_0136): ribonuclease H-related protein [K03469; EC 3.1.26.4]
  rnhB (GlitD10_0512): ribonuclease HII [K03470; EC 3.1.26.4]
  ligB (GlitD10_1146): NAD-dependent DNA ligase LigA [K01972; EC 6.5.1.2]
